UDP-N-acetyl-alpha-D-glucosamine biosynthesis in Hansschlegelia zhihuaiae

Class: Nucleotide-sugar biosynthesis. Proteins placed by automatic annotation (unreviewed entries).

Sub-pathway: UDP-N-acetyl-alpha-D-glucosamine from N-acetyl-alpha-D-glucosamine 1-phosphate
Step 1 of 1: UDP-N-acetylglucosamine diphosphorylase (EC 2.7.7.23); glucosamine-1-phosphate N-acetyltransferase (EC 2.3.1.157). Genes: glmU (EK403_02960, A0A4Q0MPP2)
  N-acetyl-alpha-D-glucosamine 1-phosphate + UTP + H(+) = UDP-N-acetyl-alpha-D-glucosamine + diphosphate [RHEA:13509]
  alpha-D-glucosamine 1-phosphate + acetyl-CoA = N-acetyl-alpha-D-glucosamine 1-phosphate + CoA + H(+) [RHEA:13725]
